A KEGG organism pathway
Organism: Corynebacterium atrinae (Prokaryotes > Bacteria > Actinomycetota > Corynebacterium)
The steps and any description are KEGG's general ones. This genome's genes are matched to them by orthology.

## Reaction sequence 1 (genes listed for only part of it)
(1) D-Glucose 1-phosphate => ADP-glucose. ATP + D-Glucose 1-phosphate <=> Diphosphate + ADP-glucose (R00948, EC 2.7.7.27). Catalysed by glucose-1-phosphate adenylyltransferase: glgC (CATRI_04815).
(2) ADP-glucose => Amylose. Reaction R02421. No gene is listed for this step.
(3) Amylose <=> Starch (R02110, EC 2.4.1.18). Catalysed by 1,4-alpha-glucan branching enzyme: glgB (CATRI_05350).
(4) Starch => Maltodextrin. Starch + n H2O <=> (n+1) Maltodextrin (R11261, EC 3.2.1.68). Catalysed by isoamylase: glgX (CATRI_08520).
(5) Maltodextrin <=> 1-alpha-D-[(1->4)-alpha-D-Glucosyl](n-1)-alpha-D-glucopyranoside (R01824, EC 5.4.99.15). Catalysed by (1->4)-alpha-D-glucan 1-alpha-D-glucosylmutase: treY (CATRI_08540).
(6) 1-alpha-D-[(1->4)-alpha-D-Glucosyl](n-1)-alpha-D-glucopyranoside => alpha,alpha-Trehalose. 1-alpha-D-[(1->4)-alpha-D-Glucosyl](n-1)-alpha-D-glucopyranoside + H2O <=> alpha,alpha-Trehalose + Maltodextrin (R11256, EC 3.2.1.141). Catalysed by maltooligosyltrehalose trehalohydrolase: treZ (CATRI_08570).

## Reaction sequence 2
(1) Starch => D-Glucose 1-phosphate. Starch + Orthophosphate <=> Amylose + D-Glucose 1-phosphate (R02111, EC 2.4.1.1). Catalysed by glycogen phosphorylase: malP (CATRI_08420); 4-alpha-glucanotransferase: malQ (CATRI_09370).
(2) D-Glucose 1-phosphate <=> D-Glucose 6-phosphate (R08639, EC 5.4.2.2). Catalysed by phosphoglucomutase: pgm (CATRI_10895).

## Further reactions
D-Glucose 1-phosphate => UDP-glucose. UTP + D-Glucose 1-phosphate <=> Diphosphate + UDP-glucose (R00289, EC 2.7.7.9). Catalysed by UTP--glucose-1-phosphate uridylyltransferase: gtaB (CATRI_03645).
D-Glucose => D-Glucose 6-phosphate. ATP + D-Glucose <=> ADP + D-Glucose 6-phosphate (R00299, EC 2.7.1.2). Catalysed by glucokinase: glkA1 (CATRI_08815), glkA2 (CATRI_11355).
D-Glucose 6-phosphate <=> D-Fructose 6-phosphate (R00771, EC 5.3.1.9). Catalysed by glucose-6-phosphate isomerase: pgi (CATRI_03490).
UDP-glucose + D-Glucose 6-phosphate => alpha,alpha'-Trehalose 6-phosphate. UDP-glucose + alpha-D-Glucose 6-phosphate <=> UDP + alpha,alpha'-Trehalose 6-phosphate (R02737, EC 2.4.1.15). Catalysed by trehalose 6-phosphate synthase: otsA (CATRI_11305).
alpha,alpha'-Trehalose 6-phosphate => D-Glucose + D-Glucose 6-phosphate. H2O + alpha,alpha'-Trehalose 6-phosphate <=> D-Glucose + D-Glucose 6-phosphate (R00837, EC 3.2.1.93). Catalysed by trehalose-6-phosphate hydrolase: treA (CATRI_01840).
alpha,alpha'-Trehalose 6-phosphate => alpha,alpha-Trehalose. alpha,alpha'-Trehalose 6-phosphate + H2O <=> alpha,alpha-Trehalose + Orthophosphate (R02778, EC 3.1.3.12). Catalysed by trehalose 6-phosphate phosphatase: otsB (CATRI_11315).
alpha,alpha-Trehalose => alpha,alpha'-Trehalose 6-phosphate. alpha,alpha-Trehalose + Protein N(pi)-phospho-L-histidine <=> alpha,alpha'-Trehalose 6-phosphate + Protein histidine (R02780, EC 2.7.1.201). Catalysed by sugar PTS system EIIA component: crr1 (CATRI_05335), crr2 (CATRI_05345), crr3 (CATRI_11400).
D-Glucose 1-phosphate + ADP-glucose => alpha-Maltose 1-phosphate. ADP-glucose + D-Glucose 1-phosphate <=> ADP + alpha-Maltose 1-phosphate (R11530, EC 2.4.1.342). Catalysed by alpha-maltose-1-phosphate synthase: glgA (CATRI_04810).
alpha-Maltose 1-phosphate => Amylose. alpha-Maltose 1-phosphate + Amylose(n) <=> Orthophosphate + Amylose(n+2) (R09994, EC 2.4.99.16). Catalysed by starch synthase (maltosyl-transferring): glgE (CATRI_05355).
6-Phospho-beta-D-glucosyl-(1,4)-D-glucose => D-Glucose 6-phosphate + D-Glucose. 6-Phospho-beta-D-glucosyl-(1,4)-D-glucose + H2O <=> D-Glucose + D-Glucose 6-phosphate (R00839, EC 3.2.1.86). Catalysed by 6-phospho-beta-glucosidase: bglH (CATRI_10180).
Starch <=> Dextrin + Maltose (R02112, EC 3.2.1.1). Catalysed by maltose alpha-D-glucosyltransferase / alpha-amylase: treS (CATRI_09425).
Maltose <=> alpha,alpha-Trehalose (R01557, EC 5.4.99.16). Catalysed by maltose alpha-D-glucosyltransferase / alpha-amylase: treS.
Maltose => Maltose 6'-phosphate. Protein N(pi)-phospho-L-histidine + Maltose <=> Protein histidine + Maltose 6'-phosphate (R04111, EC 2.7.1.208). Catalysed by sugar PTS system EIIA component: crr1, crr2, crr3.
Maltose => D-Glucose + Amylose. Amylose + n D-Glucose <=> n Maltose (R05196, EC 2.4.1.25). Catalysed by 4-alpha-glucanotransferase: malQ.
Maltose => alpha-Maltose 1-phosphate. ATP + Maltose <=> ADP + alpha-Maltose 1-phosphate (R09945, EC 2.7.1.175). Catalysed by maltokinase: mak (CATRI_09430).
Maltodextrin => Maltose. Maltodextrin + H2O <=> Maltose (R11262, EC 3.2.1.1). Catalysed by maltose alpha-D-glucosyltransferase / alpha-amylase: treS.
Sucrose => D-Glucose + D-Fructose. Sucrose + H2O <=> D-Fructose + D-Glucose (R00801, EC 3.2.1.26). Catalysed by beta-fructofuranosidase: scrB1 (CATRI_04805), scrB2 (CATRI_11445).
Sucrose => Sucrose 6-phosphate. Sucrose + Protein N(pi)-phospho-L-histidine <=> Sucrose 6-phosphate + Protein histidine (R00811, EC 2.7.1.211). Catalysed by sucrose PTS system EIIBCA or EIIBC component: bglF4 (CATRI_11450).
Sucrose 6-phosphate => D-Fructose + D-Glucose 6-phosphate. Sucrose 6-phosphate + H2O <=> D-Fructose + D-Glucose 6-phosphate (R03921, EC 3.2.1.26). Catalysed by beta-fructofuranosidase: scrB1, scrB2.

The pathway described above: Starch and sucrose metabolism - Corynebacterium atrinae
KEGG pathway catr00500
Class: Metabolism > Carbohydrate metabolism
